Photosynthesis > photophosphorylation > photosystem II > assembly > assembly factor (PsbN)
Brachypodium distachyon, MapMan bin assignment (PLAZA 5.0)

Identifier: 1.1.1.3.21
Parent bin: Photosynthesis > photophosphorylation > photosystem II > assembly

Genes assigned to this bin (4):
- Bradi1g65952
- Bradi1g05751
- psbN (photosystem II protein N)
- Bradi5g09706
